Organism: Limnohabitans curvus. Proteins placed by automatic annotation (unreviewed entries).

Sub-pathway: L-homocysteine from S-adenosyl-L-homocysteine
Step 1 of 1: adenosylhomocysteinase (EC 3.13.2.1). Genes: ahcY (B9Z44_05415, A0A315EQP2)
  S-adenosyl-L-homocysteine + H2O = L-homocysteine + adenosine [RHEA:21708]

Pathway: L-homocysteine biosynthesis (amino-acid biosynthesis) in Limnohabitans curvus.
